A KEGG organism pathway
Organism: Rouxiella sp. WC2420 (Prokaryotes > Bacteria > Enterobacteria > Rouxiella)
Projected from a reference pathway through KEGG orthologs, so not all of it need apply to this organism.
Only part of this genome's gene assignments is listed here.

## Reaction sequence 1 (genes listed for only part of it)
1) D-Galactose <=> alpha-D-Galactose (R10619, EC 5.1.3.3). Catalysed by aldose 1-epimerase: galM (AB3G37_18440).
2) alpha-D-Galactose => alpha-D-Galactose 1-phosphate. ATP + alpha-D-Galactose <=> ADP + alpha-D-Galactose 1-phosphate (R01092, EC 2.7.1.6). Catalysed by galactokinase: galK (AB3G37_18435).
3) alpha-D-Galactose 1-phosphate + UDP-glucose <=> UDP-alpha-D-galactose + D-Glucose 1-phosphate. Reaction R00955.
4) UDP-alpha-D-galactose <=> UDP-glucose. UDP-glucose <=> UDP-alpha-D-galactose (R00291, EC 5.1.3.2). Catalysed by UDP-glucose 4-epimerase: galE (AB3G37_18425).

## Further reactions
- D-Tagatose 6-phosphate <=> D-Tagatose 1,6-bisphosphate. D-Tagatose 6-phosphate + ATP <=> D-Tagatose 1,6-bisphosphate + ADP (R03236, EC 2.7.1.11). Catalysed by 6-phosphofructokinase 1: pfkA (AB3G37_23655).
- D-Tagatose 1,6-bisphosphate <=> Glycerone phosphate + D-Glyceraldehyde 3-phosphate (R01069, EC 4.1.2.40). Catalysed by tagatose 1,6-diphosphate aldolase: AB3G37_01075.
- D-Tagatose 6-phosphate <=> D-Tagatose 1,6-bisphosphate. CTP + D-Tagatose 6-phosphate <=> CDP + D-Tagatose 1,6-bisphosphate (R03237, EC 2.7.1.11). Catalysed by 6-phosphofructokinase 1: pfkA.
- D-Tagatose 6-phosphate <=> D-Tagatose 1,6-bisphosphate. UTP + D-Tagatose 6-phosphate <=> UDP + D-Tagatose 1,6-bisphosphate (R03238, EC 2.7.1.11). Catalysed by 6-phosphofructokinase 1: pfkA.
- D-Tagatose 6-phosphate <=> D-Tagatose 1,6-bisphosphate. ITP + D-Tagatose 6-phosphate <=> IDP + D-Tagatose 1,6-bisphosphate (R03239, EC 2.7.1.11). Catalysed by 6-phosphofructokinase 1: pfkA.
- D-Galactose <=> D-Tagatose (R13545, EC 5.3.1.4). Catalysed by L-arabinose isomerase: araA (AB3G37_11395).
- alpha-D-Glucose <=> alpha-D-Glucose 6-phosphate. ATP + alpha-D-Glucose <=> ADP + alpha-D-Glucose 6-phosphate (R01786, EC 2.7.1.2). Catalysed by glucokinase: glk (AB3G37_06550).
- D-Glucose 1-phosphate <=> UDP-glucose. UTP + D-Glucose 1-phosphate <=> Diphosphate + UDP-glucose (R00289, EC 2.7.7.9). Catalysed by UTP--glucose-1-phosphate uridylyltransferase: galU (AB3G37_10255).
- D-Glucose 1-phosphate <=> alpha-D-Glucose 6-phosphate (R00959, EC 5.4.2.2). Catalysed by phosphoglucomutase: pgm (AB3G37_18740).

The pathway described above: Galactose metabolism - Rouxiella sp. WC2420
KEGG pathway rou00052
Class: Metabolism > Carbohydrate metabolism

## Modules complete in this genome
- UDP-Gal biosynthesis, Gal => UDP-Gal (M00554)
